Pathway: Penicillin and cephalosporin biosynthesis - Streptomyces rectiverticillatus
KEGG pathway srk00311
Organism: Streptomyces rectiverticillatus (Prokaryotes > Bacteria > Actinomycetota > Streptomyces)
Projected from a reference pathway through KEGG orthologs, so not all of it need apply to this organism.
Class: Metabolism > Biosynthesis of other secondary metabolites

Reactions
  Cephalosporin C => (7R)-7-(5-Carboxy-5-oxopentanoyl)aminocephalosporinate. Cephalosporin C + H2O + Oxygen <=> (7R)-7-(5-Carboxy-5-oxopentanoyl)aminocephalosporinate + Ammonia + Hydrogen peroxide (R07400, EC 1.4.3.3). Catalysed by D-amino-acid oxidase: FGW37_02445.
  Penicillin => 6-Aminopenicillanate. Penicillin + H2O <=> Carboxylate + 6-Aminopenicillanate (R02170, EC 3.5.1.11). Catalysed by penicillin G amidase: FGW37_13380.
  Penicillin => Penicilloic acid. Penicillin + H2O <=> Penicilloic acid (R06363, EC 3.5.2.6). Catalysed by beta-lactamase class A: bla (FGW37_29520).
